MapMan bin: Protein modification > phosphorylation > protein kinase (NAK)
Species: Physcomitrium patens
Database: MapMan bin assignment (PLAZA 5.0)
Identifier: 18.4.13
Parent bin: Protein modification > phosphorylation

Genes assigned to this bin (2):
- LOC112285810 (uncharacterized LOC112285810)
- LOC112292189 (uncharacterized LOC112292189)
